Organism: Saccharomyces kudriavzevii IFO 1802. Proteins placed by automatic annotation (unreviewed entries).

Sub-pathway: isopentenyl diphosphate from (R)-mevalonate
Step 1 of 3: mevalonate kinase (EC 2.7.1.36). Genes: YMR208W (SKUD_124202, J5PDS3)
  (R)-mevalonate + ATP = (R)-5-phosphomevalonate + ADP + H(+) [RHEA:17065]

Pathway: isopentenyl diphosphate biosynthesis via mevalonate pathway (isoprenoid biosynthesis) in Saccharomyces kudriavzevii IFO 1802.
